Organism: Musa acuminata
Source: MapMan bin assignment (PLAZA 5.0)

Genes assigned to this bin (1):
- Ma04_g25380

MapMan bin: RNA processing > RNA surveillance > mRNA deadenylation-dependent decay > mRNA decapping complex > hydrolase component DCP2
Identifier: 16.4.2.2.2
Parent bin: RNA processing > RNA surveillance > mRNA deadenylation-dependent decay > mRNA decapping complex
